A KEGG organism pathway
Organism: Niveibacterium microcysteis (Prokaryotes > Bacteria > Betaproteobacteria > Niveibacterium)
Derived from the reference map by orthology, which does not show that the pathway is active here.

[Reaction sequence 1]
1. Acetyl-CoA <=> Acetyl phosphate. Acetyl-CoA + Orthophosphate <=> CoA + Acetyl phosphate (R00230, EC 2.3.1.8). Catalysed by phosphate acetyltransferase: JY500_04670; phosphate acetyltransferase: pta (JY500_16555).
2. Acetyl phosphate <=> Acetate. ATP + Acetate <=> ADP + Acetyl phosphate (R00315, EC 2.7.2.1). Catalysed by acetate kinase: JY500_04675, JY500_04680.

[Further reactions]
  L-Alanine <=> Pyruvate. L-Alanine + NAD+ + H2O <=> Pyruvate + Ammonia + NADH + H+ (R00396, EC 1.4.1.1). Catalysed by alanine dehydrogenase: ald (JY500_13540).

The pathway described above: Taurine and hypotaurine metabolism - Niveibacterium microcysteis
KEGG pathway niv00430
Class: Metabolism > Metabolism of other amino acids

[Modules complete in this genome]
  Phosphate acetyltransferase-acetate kinase pathway, acetyl-CoA => acetate (M00579)
